Caprolactam degradation - Ferruginibacter lapsinanis
KEGG pathway flp00930
Organism: Ferruginibacter lapsinanis (Prokaryotes > Bacteria > Bacteroidota > Ferruginibacter)
Derived from the reference map by orthology, which does not show that the pathway is active here.
Only part of this genome's gene assignments is listed here.
Class: Metabolism > Xenobiotics biodegradation and metabolism

[Reactions]
- Cyclohexane => Cyclohexanol. Cyclohexane + Oxygen + NADH + H+ <=> Cyclohexanol + NAD+ + H2O (R06945, EC 1.14.15.3). Catalysed by alkane 1-monooxygenase: LK994_03225.
